One subsystem of EMBL GEMs Sandarakinorhabdus limnophila DSM 17366, a genome-scale metabolic model of Sandarakinorhabdus limnophila DSM 17366: 27 reactions and 8 genes.
The model file names no subsystems; reactions are grouped by the subsystem or pathway that their identifiers have in BiGG, VMH, KEGG or MetaCyc, so a group may be only a fragment of its pathway.

reaction | equation | compartment | EC | gene rule | PMID
4 aminobutyrate reversible transport in via proton symport | 4-Aminobutanoate [extracellular space] + H+ [extracellular space] <-> 4-Aminobutanoate [cytosol] + H+ [cytosol] | several | - | G566_RS13925 [WP_022680179_1] | -
Acetaldehyde reversible transport | Acetaldehyde [extracellular space] <-> Acetaldehyde [cytosol] | several | - | none (spontaneous) | -
2 oxoglutarate reversible transport via symport | 2-Oxoglutarate [extracellular space] + H+ [extracellular space] <-> 2-Oxoglutarate [cytosol] + H+ [cytosol] | several | - | WP_084706836.1 | -
L arganine reversible transport via proton symport | L-Arginine [extracellular space] + H+ [extracellular space] -> L-Arginine [cytosol] + H+ [cytosol] | several | - | G566_RS0104170 [WP_022679419_1] | -
ARGtiDF | L-Arginine [extracellular space] <-> L-Arginine [cytosol] | several | - | G566_RS0104170 [WP_022679419_1] | -
Aspartate transport via proton symport (2 H) | L-Aspartate [extracellular space] + 2 H+ [extracellular space] -> L-Aspartate [cytosol] + 2 H+ [cytosol] | several | - | G566_RS14420 [WP_040605670_1] | -
Benzoate transport (diffusion) | Benzoate [extracellular space] <-> Benzoate [cytosol] | several | - | none (spontaneous) | -
CO2 transporter via diffusion | CO2 [extracellular space] <-> CO2 [cytosol] | several | - | none (spontaneous) | -
Deoxycytidine transport in via proton symport | Deoxycytidine [extracellular space] + H+ [extracellular space] -> Deoxycytidine [cytosol] + H+ [cytosol] | several | - | WP_029131540.1 | -
D lactate transport via proton symport | H+ [extracellular space] + D-Lactate [extracellular space] <-> H+ [cytosol] + D-Lactate [cytosol] | several | - | - | -
Ethanolamine transport via diffusion  extracellular | Ethanolamine [extracellular space] <-> Ethanolamine [cytosol] | several | - | - | -
Fumarate transport via proton symport (2 H) | Fumarate [extracellular space] + 2 H+ [extracellular space] -> Fumarate [cytosol] + 2 H+ [cytosol] | several | - | G566_RS14420 [WP_040605670_1] | -
H2O transport via diffusion | H2O [extracellular space] <-> H2O [cytosol] | several | - | none (spontaneous) | -
H2St | Hydrogen sulfide [extracellular space] <-> Hydrogen sulfide [cytosol] | several | - | none (spontaneous) | -
Lactose transport via proton symport | H+ [extracellular space] + Lactose [extracellular space] <-> H+ [cytosol] + Lactose [cytosol] | several | - | - | -
LYStiDF | L-Lysine [extracellular space] <-> L-Lysine [cytosol] | several | - | G566_RS0104170 [WP_022679419_1] | -
Malate transport via proton symport (2 H) | 2 H+ [extracellular space] + L-Malate [extracellular space] -> 2 H+ [cytosol] + L-Malate [cytosol] | several | - | G566_RS14420 [WP_040605670_1] | -
Ammonia reversible transport | Ammonium [extracellular space] <-> Ammonium [cytosol] | several | - | none (spontaneous) | -
NMN transport via NMN glycohydrolase | H2O [cytosol] + NMN [extracellular space] -> H+ [cytosol] + Nicotinamide [cytosol] + Alpha-D-Ribose 5-phosphate [cytosol] | several | 3.2.2.14 | - | -
O2 transport  diffusion | O2 [extracellular space] <-> O2 [cytosol] | several | - | none (spontaneous) | -
L proline reversible transport via proton symport | H+ [extracellular space] + L-Proline [extracellular space] <-> H+ [cytosol] + L-Proline [cytosol] | several | - | WP_022680599.1 | -
Spermidine transport out via proton antiport | Spermidine [cytosol] + H+ [extracellular space] -> H+ [cytosol] + Spermidine [extracellular space] | several | - | G566_RS0108410 [WP_022680231_1] | -
Succinate transport via proton symport (2 H) | 2 H+ [extracellular space] + Succinate [extracellular space] -> 2 H+ [cytosol] + Succinate [cytosol] | several | - | G566_RS14420 [WP_040605670_1] | -
Succinate transport via proton symport | H+ [extracellular space] + Succinate [extracellular space] <-> H+ [cytosol] + Succinate [cytosol] | several | - | - | -
Uridine transport in via proton symport | H+ [extracellular space] + Uridine [extracellular space] -> H+ [cytosol] + Uridine [cytosol] | several | - | WP_029131540.1 | -
Ornithine transport via diffusion | Ornithine [extracellular space] <-> Ornithine [cytosol] | several | - | G566_RS0104170 [WP_022679419_1] | -
Putrescine/ornithine antiporter | Ornithine [cytosol] + Putrescine [extracellular space] <-> Putrescine [cytosol] + Ornithine [extracellular space] | several | - | G566_RS14260 [WP_022680772_1] | -

Subsystem: Transport, extracellular